EMBL GEMs Helicobacter mustelae 12198: Transport, Outer Membrane
Organism: Helicobacter mustelae 12198
7 reactions and 1 gene.
The model file names no subsystems; reactions are grouped by the subsystem or pathway that their identifiers have in BiGG, VMH, KEGG or MetaCyc, so a group may be only a fragment of its pathway.

- 3-Oxoadipate [extracellular space] ⇌ 3-Oxoadipate [periplasm]. 3OXOADPt LPAREN ex RPAREN, no gene assigned.
- 4-Hydroxybenzoate [extracellular space] ⇌ 4-Hydroxybenzoate [periplasm]. 4-Hydroxybenzoate transport (extracellular), encoded by WP_013022711.1.
- Dodecanoate (n-C12:0) [extracellular space] → Dodecanoate (n-C12:0) [periplasm]. Fatty acid (dodecanoate) transport via facilitated irreversible diffusion (extracellular to periplasm), no gene assigned.
- Guanine [extracellular space] ⇌ Guanine [periplasm]. Guanine transport via diffusion (extracellular to periplasm), encoded by WP_013022711.1.
- KDO(2)-lipid IV(A) [periplasm] → KDO(2)-lipid IV(A) [extracellular space]. KDO(2)-lipid IV A transport via vector (periplasm to extracellular), no gene assigned.
- Protoheme [periplasm] → Protoheme [extracellular space]. Protoheme transport irreversible out via diffusion (periplasm to extracellular), no gene assigned.
- Toluene [extracellular space] ⇌ Toluene [periplasm]. Toluene  outer membrane porin transport, encoded by WP_013022711.1.